Glycerophospholipid metabolism in Pseudoruegeria aquimaris

Class: Membrane lipid metabolism. Proteins placed by automatic annotation (unreviewed entries).

Member: glycerol-3-phosphate dehydrogenase [NAD(P)(+)] (EC 1.1.1.94); glycerol-3-phosphate dehydrogenase (NAD(+)) (EC 1.1.1.8). Genes: gpsA (PSA7680_00992, A0A1Y5RS27)
  sn-glycerol 3-phosphate + NAD(+) = dihydroxyacetone phosphate + NADH + H(+) [RHEA:11092]
  sn-glycerol 3-phosphate + NADP(+) = dihydroxyacetone phosphate + NADPH + H(+) [RHEA:11096]
